Glyoxylate cycle in Salinomyces thailandicus

Class: Carbohydrate metabolism. Proteins placed by automatic annotation (unreviewed entries).

Sub-pathway: (S)-malate from isocitrate
Step 2 of 2: malate synthase (EC 2.3.3.9). Genes: B0A50_07744 (A0A4U0TLR3)
  glyoxylate + acetyl-CoA + H2O = (S)-malate + CoA + H(+) [RHEA:18181]
